Transport in Blattabacterium cuenoti BPAA
Subsystem of EMBL GEMs Blattabacterium cuenoti BPAA, a genome-scale metabolic model of Blattabacterium cuenoti BPAA. It holds 31 reactions and 5 genes.
The model file names no subsystems; reactions are grouped by the subsystem or pathway that their identifiers have in BiGG, VMH, KEGG or MetaCyc, so a group may be only a fragment of its pathway.

reaction | equation | compartment | EC | gene rule | PMID
ABZtex: 4 aminobenzoate extracellular to cytosol | 4-Aminobenzoate [extracellular space] ⇌ 4-Aminobenzoate [cytosol] | several | - | - | -
ASNt2r: L asparagine reversible transport via proton symport | L-Asparagine [extracellular space] + H+ [extracellular space] ⇌ L-Asparagine [cytosol] + H+ [cytosol] | several | - | - | -
ASPt2r: L aspartate reversible transport via proton symport | L-Aspartate [extracellular space] + H+ [extracellular space] ⇌ L-Aspartate [cytosol] + H+ [cytosol] | several | - | WP_015429898.1 | -
CITRt2r: Citrulline reversible transport via proton symport | H+ [extracellular space] + L-Citrulline [extracellular space] ⇌ L-Citrulline [cytosol] + H+ [cytosol] | several | - | - | -
CITt12: Citrate transport in via Ni complex | Citrate [extracellular space] + H+ [extracellular space] + Nickel [extracellular space] → Citrate [cytosol] + H+ [cytosol] + Nickel [cytosol] | several | - | - | -
CITt13: Citrate transport in via Co complex | Citrate [extracellular space] + Co2+ [extracellular space] + H+ [extracellular space] → Citrate [cytosol] + Co2+ [cytosol] + H+ [cytosol] | several | - | - | -
CITt15: Citrate transport in via Zn complex | Citrate [extracellular space] + H+ [extracellular space] + Zinc [extracellular space] → Citrate [cytosol] + H+ [cytosol] + Zinc [cytosol] | several | - | - | -
COAt | CoA [extracellular space] ⇌ CoA [cytosol] | several | - | - | -
CYSGLYt2ir: Cys Gly transport in via symport | Cys-Gly [extracellular space] + H+ [extracellular space] → Cys-Gly [cytosol] + H+ [cytosol] | several | - | - | -
DDCAt2pp: Dodecanoate transport via proton symport | Dodecanoate (n-C12:0) [periplasm] + H+ [periplasm] → Dodecanoate (n-C12:0) [cytosol] + H+ [cytosol] | several | - | - | -
F6Pt6_2: Fructose 6 phosphate transport via phosphate antiport | 2 Phosphate [cytosol] + D-Fructose 6-phosphate [extracellular space] → D-Fructose 6-phosphate [cytosol] + 2 Phosphate [extracellular space] | several | - | - | -
FE2abc: Iron (II) transport via ABC system | ATP [cytosol] + H2O [cytosol] + Fe2+ [extracellular space] → ADP [cytosol] + Fe2+ [cytosol] + H+ [cytosol] + Phosphate [cytosol] | several | - | WP_015430096.1 | -
FUMt2r: Fumarate reversible transport via symport | Fumarate [extracellular space] + H+ [extracellular space] ⇌ Fumarate [cytosol] + H+ [cytosol] | several | - | WP_015429898.1 | -
G1Pt6_2: Glucose 1 phosphate transport via phosphate antiport | 2 Phosphate [cytosol] + D-Glucose 1-phosphate [extracellular space] → D-Glucose 1-phosphate [cytosol] + 2 Phosphate [extracellular space] | several | - | - | -
GLCURt2r: D-glucuronate transport via proton symport, reversible | D-Glucuronate [extracellular space] + H+ [extracellular space] ⇌ D-Glucuronate [cytosol] + H+ [cytosol] | several | - | - | -
GLNabc: L-glutamine transport via ABC system | ATP [cytosol] + H2O [cytosol] + L-Glutamine [extracellular space] → ADP [cytosol] + L-Glutamine [cytosol] + H+ [cytosol] + Phosphate [cytosol] | several | 3.6.3.21 | - | -
GLUt2r: L glutamate transport via proton symport  reversible | L-Glutamate [extracellular space] + H+ [extracellular space] ⇌ L-Glutamate [cytosol] + H+ [cytosol] | several | - | WP_015429898.1 | -
GLUt4: Na+/glutamate symport | L-Glutamate [extracellular space] + Sodium [extracellular space] → L-Glutamate [cytosol] + Sodium [cytosol] | several | - | WP_015429898.1 | -
GLYCt1: Glycerol transport via uniport (facilitated diffusion) | Glycerol [extracellular space] → Glycerol [cytosol] | several | - | WP_015429799.1 | -
HDCAt2pp: Hexadecanoate transport via proton symport | H+ [periplasm] + Hexadecanoate (n-C16:0) [periplasm] → H+ [cytosol] + Hexadecanoate (n-C16:0) [cytosol] | several | - | - | -
INSt2: Inosine transport in via proton symport | H+ [extracellular space] + Inosine [extracellular space] → H+ [cytosol] + Inosine [cytosol] | several | - | - | -
LEUt4rpp: L-leucine transport in via sodium symport | L-Leucine [periplasm] + Sodium [periplasm] ⇌ L-Leucine [cytosol] + Sodium [cytosol] | several | - | - | -
MALt2r: L malate reversible transport via proton symport | H+ [extracellular space] + L-Malate [extracellular space] ⇌ H+ [cytosol] + L-Malate [cytosol] | several | - | WP_015429898.1 | -
MAN1Pt6: MAN1P transport inout via proton symport | H+ [extracellular space] + D-Mannose 1-phosphate [extracellular space] ⇌ H+ [cytosol] + D-Mannose 1-phosphate [cytosol] | several | - | - | -
MAN6Pt6: MAN6P transport inout via proton symport | H+ [extracellular space] + D-Mannose 6-phosphate [extracellular space] ⇌ H+ [cytosol] + D-Mannose 6-phosphate [cytosol] | several | - | - | -
MGt5: Magnesium transport in/out via permease (no H+) | Magnesium [extracellular space] → Magnesium [cytosol] | several | - | WP_041178719.1 | -
MNt2: Manganese transport in via proton symport | H+ [extracellular space] + Mn2+ [extracellular space] → H+ [cytosol] + Mn2+ [cytosol] | several | - | WP_041178670.1 | -
OCDCAt2pp: Octadecanoate transport via proton symport | H+ [periplasm] + Octadecanoate (n-C18:0) [periplasm] → H+ [cytosol] + Octadecanoate (n-C18:0) [cytosol] | several | - | - | -
OCDCEAt2pp: Octadecenoate transport via proton symport | H+ [periplasm] + Octadecenoate (n-C18:1) [periplasm] → H+ [cytosol] + Octadecenoate (n-C18:1) [cytosol] | several | - | - | -
St: Sulfur diffusion | Sulfur [extracellular space] ⇌ Sulfur [cytosol] | several | - | none (spontaneous) | -
TTDCAt2pp: Tetradecanoate transport via proton symport | H+ [periplasm] + Tetradecanoate (n-C14:0) [periplasm] → H+ [cytosol] + Tetradecanoate (n-C14:0) [cytosol] | several | - | - | -

Genes: WP_015429898.1, WP_015430096.1, WP_015429799.1, WP_041178719.1, WP_041178670.1